684066.8 (emmamglass/ProbioticsAndWomensHealth): Exchange and demand reactions
Organism: Streptococcus lactarius
51 reactions.

Boundary reactions, extracellular, both ways: L-Methionine; Thiamin; Nitrite; Citrulline; L-Cysteine; L-Proline; Riboflavin; K+; PAN; Nicotinamide; Na+; Mg; BIOT; Co2+; Nitrate; Sulfate; L-Tyrosine; Trithionate; L-Valine; L-Leucine; Folate; Deoxycytidine; L-Tryptophan; L-Glutamate; L-Histidine; Deoxyadenosine; Pyridoxol; Fe2+; H2O; L-Phenylalanine; Thyminose; Sulfite; Mn2+; Phosphate; Ca2+; Cl-; H+; Menaquinol 8; L-Alanine; L-Arginine; L-Asparagine; L-Aspartate; L-Glutamine; Glycine; L-Isoleucine; L-Lysine; L-Serine; L-Threonine; D-Glucose; 2-Oxoadipate.

Boundary reactions, cytosol, leaves the system: Biomass.